ATP-dependent chromatin remodeling - Anopheles nili
KEGG pathway anil03082
Organism: Anopheles nili (Eukaryotes > Animals > Insects > Diptera)
Genes are placed on KEGG's reference pathway by orthology. The organism may not use every step.
Only part of this genome's gene assignments is listed here.
Class: Genetic Information Processing > Chromosome

Genes:
  Chrac-14 (128726669): DNA polymerase epsilon subunit 3 [K02326; EC 2.7.7.7]
  pont (128721746): RuvB-like protein 1 [K04499; EC 5.6.2.4]
  Uch-L5 (128723709): ubiquitin carboxyl-terminal hydrolase L5 [K05610; EC 3.4.19.12]
  HDAC1 (128726975): histone deacetylase 1/2 [K06067; EC 3.5.1.98]
  Nipped-A (128724477): transformation/transcription domain-associated protein [K08874]
  128723370: transcription factor YY [K09201]
  Caf1-55 (128730545): histone-binding protein RBBP4 [K10752]
  Tip60 (128720765): histone acetyltransferase HTATIP [K11304; EC 2.3.1.48]
  DMAP1 (128725860): DNA methyltransferase 1-associated protein 1 [K11324]
  brm (128720984): SWI/SNF-related matrix-associated actin-dependent regulator of chromatin subfamily A member 2/4 [K11647; EC 5.6.2.-]
  Snr1 (128720526): SWI/SNF-related matrix-associated actin-dependent regulator of chromatin subfamily B member 1 [K11648]
  mor (128721320): SWI/SNF-related matrix-associated actin-dependent regulator of chromatin subfamily C [K11649]
  Arp6 (128726992): actin-related protein 6 [K11662]
  128725110: zinc finger HIT domain-containing protein 1 [K11663]
  Arp8 (128729070): actin-related protein 8 [K11673]
  Rcd5 (128725807): microspherule protein 1 [K11674]
  polybromo (128721858): protein polybromo-1 [K11757]
  d4 (128727580): zinc finger protein ubi-d4 [K13196]
  simj (128725095): transcriptional repressor p66 [K23194]
